Coenzyme metabolism > iron-sulfur cluster assembly machinery > plastidial SUF system > assembly phase > SUF-BCD scaffold complex > component SUF-B
Carica papaya, MapMan bin assignment (PLAZA 5.0)

Identifier: 7.11.1.1.1.1
Parent bin: Coenzyme metabolism > iron-sulfur cluster assembly machinery > plastidial SUF system > assembly phase > SUF-BCD scaffold complex

Genes assigned to this bin (1):
- Cpa.g.sc198.44
